# Fatty acid biosynthesis - Pseudomonas versuta
KEGG pathway ppsy00061
Organism: Pseudomonas versuta (Prokaryotes > Bacteria > other Gammaproteobacteria > Pseudomonas)
Projected from a reference pathway through KEGG orthologs, so not all of it need apply to this organism.
Class: Metabolism > Lipid metabolism

[Fatty acid biosynthesis, elongation (module M00083, complete in this genome)]
1. Acetyl-[acyl-carrier protein] + Malonyl-[acyl-carrier protein] => Acetoacetyl-[acp]. Acetyl-[acyl-carrier protein] + Malonyl-[acyl-carrier protein] <=> Acetoacetyl-[acp] + CO2 + Acyl-carrier protein (R04355, EC 2.3.1.179, 2.3.1.41). Catalysed by 3-oxoacyl-[acyl-carrier-protein] synthase I: AOC04_13245, AOC04_18520; 3-oxoacyl-[acyl-carrier-protein] synthase II: AOC04_03145, AOC04_18535.
2. Acetoacetyl-[acp] <=> (3R)-3-Hydroxybutanoyl-[acyl-carrier protein]. (3R)-3-Hydroxybutanoyl-[acyl-carrier protein] + NADP+ <=> Acetoacetyl-[acp] + NADPH + H+ (R04533, EC 1.1.1.100). Catalysed by 3-oxoacyl-[acyl-carrier protein] reductase: fabG (AOC04_02295), fabG (AOC04_03135), AOC04_07580, AOC04_07725, AOC04_11295, AOC04_12475, fabG (AOC04_17485), fabG (AOC04_18530), AOC04_20365.
3. (3R)-3-Hydroxybutanoyl-[acyl-carrier protein] <=> But-2-enoyl-[acyl-carrier protein]. (3R)-3-Hydroxybutanoyl-[acyl-carrier protein] <=> But-2-enoyl-[acyl-carrier protein] + H2O (R04428, EC 4.2.1.59). Catalysed by 3-hydroxyacyl-[acyl-carrier protein] dehydratase / trans-2-decenoyl-[acyl-carrier protein] isomerase: AOC04_13240; 3-hydroxyacyl-[acyl-carrier-protein] dehydratase: AOC04_15100.
4. But-2-enoyl-[acyl-carrier protein] <=> Butyryl-[acp]. Butyryl-[acp] + NAD+ <=> But-2-enoyl-[acyl-carrier protein] + NADH + H+ (R04429, EC 1.3.1.9). Catalysed by enoyl-[acyl-carrier protein] reductase I: AOC04_13685. Alternatively: Butyryl-[acp] + NADP+ <=> But-2-enoyl-[acyl-carrier protein] + NADPH + H+ (R04430, EC 1.3.1.10). Catalysed by enoyl-[acyl-carrier protein] reductase I: AOC04_13685.
5. Butyryl-[acp] + Malonyl-[acyl-carrier protein] => 3-Oxohexanoyl-[acp]. Butyryl-[acp] + Malonyl-[acyl-carrier protein] <=> 3-Oxohexanoyl-[acp] + CO2 + Acyl-carrier protein (R04952, EC 2.3.1.179, 2.3.1.41). Catalysed by 3-oxoacyl-[acyl-carrier-protein] synthase I: AOC04_13245, AOC04_18520; 3-oxoacyl-[acyl-carrier-protein] synthase II: AOC04_03145, AOC04_18535.
6. 3-Oxohexanoyl-[acp] <=> (3R)-3-Hydroxyhexanoyl-[acyl-carrier protein]. (3R)-3-Hydroxyhexanoyl-[acyl-carrier protein] + NADP+ <=> 3-Oxohexanoyl-[acp] + NADPH + H+ (R04953, EC 1.1.1.100). Catalysed by 3-oxoacyl-[acyl-carrier protein] reductase: fabG, AOC04_07580, AOC04_07725, AOC04_11295, AOC04_12475, AOC04_20365.
7. (3R)-3-Hydroxyhexanoyl-[acyl-carrier protein] <=> trans-Hex-2-enoyl-[acp]. (3R)-3-Hydroxyhexanoyl-[acyl-carrier protein] <=> trans-Hex-2-enoyl-[acp] + H2O (R04954, EC 4.2.1.59). Catalysed by 3-hydroxyacyl-[acyl-carrier protein] dehydratase / trans-2-decenoyl-[acyl-carrier protein] isomerase: AOC04_13240; 3-hydroxyacyl-[acyl-carrier-protein] dehydratase: AOC04_15100.
8. trans-Hex-2-enoyl-[acp] <=> Hexanoyl-[acp]. Hexanoyl-[acp] + NAD+ <=> trans-Hex-2-enoyl-[acp] + NADH + H+ (R04955, EC 1.3.1.9). Catalysed by enoyl-[acyl-carrier protein] reductase I: AOC04_13685. Alternatively: Hexanoyl-[acp] + NADP+ <=> trans-Hex-2-enoyl-[acp] + NADPH + H+ (R04956, EC 1.3.1.10). Catalysed by enoyl-[acyl-carrier protein] reductase I: AOC04_13685.
9. Hexanoyl-[acp] + Malonyl-[acyl-carrier protein] => 3-Oxooctanoyl-[acp]. Hexanoyl-[acp] + Malonyl-[acyl-carrier protein] <=> 3-Oxooctanoyl-[acp] + CO2 + Acyl-carrier protein (R04957, EC 2.3.1.179, 2.3.1.41). Catalysed by 3-oxoacyl-[acyl-carrier-protein] synthase I: AOC04_13245, AOC04_18520; 3-oxoacyl-[acyl-carrier-protein] synthase II: AOC04_03145, AOC04_18535.
10. 3-Oxooctanoyl-[acp] <=> (3R)-3-Hydroxyoctanoyl-[acyl-carrier protein]. (3R)-3-Hydroxyoctanoyl-[acyl-carrier protein] + NADP+ <=> 3-Oxooctanoyl-[acp] + NADPH + H+ (R04536, EC 1.1.1.100). Catalysed by 3-oxoacyl-[acyl-carrier protein] reductase: fabG, AOC04_07580, AOC04_07725, AOC04_11295, AOC04_12475, AOC04_20365.
11. (3R)-3-Hydroxyoctanoyl-[acyl-carrier protein] <=> trans-Oct-2-enoyl-[acp]. (3R)-3-Hydroxyoctanoyl-[acyl-carrier protein] <=> trans-Oct-2-enoyl-[acp] + H2O (R04537, EC 4.2.1.59). Catalysed by 3-hydroxyacyl-[acyl-carrier protein] dehydratase / trans-2-decenoyl-[acyl-carrier protein] isomerase: AOC04_13240; 3-hydroxyacyl-[acyl-carrier-protein] dehydratase: AOC04_15100.
12. trans-Oct-2-enoyl-[acp] <=> Octanoyl-[acp]. Octanoyl-[acp] + NAD+ <=> trans-Oct-2-enoyl-[acp] + NADH + H+ (R04958, EC 1.3.1.9). Catalysed by enoyl-[acyl-carrier protein] reductase I: AOC04_13685. Alternatively: Octanoyl-[acp] + NADP+ <=> trans-Oct-2-enoyl-[acp] + NADPH + H+ (R04959, EC 1.3.1.10). Catalysed by enoyl-[acyl-carrier protein] reductase I: AOC04_13685.
13. Octanoyl-[acp] + Malonyl-[acyl-carrier protein] => 3-Oxodecanoyl-[acp]. Octanoyl-[acp] + Malonyl-[acyl-carrier protein] <=> 3-Oxodecanoyl-[acp] + CO2 + Acyl-carrier protein (R04960, EC 2.3.1.179, 2.3.1.41). Catalysed by 3-oxoacyl-[acyl-carrier-protein] synthase I: AOC04_13245, AOC04_18520; 3-oxoacyl-[acyl-carrier-protein] synthase II: AOC04_03145, AOC04_18535.
14. 3-Oxodecanoyl-[acp] <=> (3R)-3-Hydroxydecanoyl-[acyl-carrier protein]. (3R)-3-Hydroxydecanoyl-[acyl-carrier protein] + NADP+ <=> 3-Oxodecanoyl-[acp] + NADPH (R04534, EC 1.1.1.100). Catalysed by 3-oxoacyl-[acyl-carrier protein] reductase: fabG, AOC04_07580, AOC04_07725, AOC04_11295, AOC04_12475, AOC04_20365.
15. (3R)-3-Hydroxydecanoyl-[acyl-carrier protein] <=> trans-Dec-2-enoyl-[acp]. (3R)-3-Hydroxydecanoyl-[acyl-carrier protein] <=> trans-Dec-2-enoyl-[acp] + H2O (R04535, EC 4.2.1.59). Catalysed by 3-hydroxyacyl-[acyl-carrier protein] dehydratase / trans-2-decenoyl-[acyl-carrier protein] isomerase: AOC04_13240; 3-hydroxyacyl-[acyl-carrier-protein] dehydratase: AOC04_15100.
16. trans-Dec-2-enoyl-[acp] <=> Decanoyl-[acp]. Decanoyl-[acp] + NAD+ <=> trans-Dec-2-enoyl-[acp] + NADH + H+ (R04961, EC 1.3.1.9). Catalysed by enoyl-[acyl-carrier protein] reductase I: AOC04_13685. Alternatively: Decanoyl-[acp] + NADP+ <=> trans-Dec-2-enoyl-[acp] + NADPH + H+ (R04962, EC 1.3.1.10). Catalysed by enoyl-[acyl-carrier protein] reductase I: AOC04_13685.
17. Decanoyl-[acp] + Malonyl-[acyl-carrier protein] => 3-Oxododecanoyl-[acp]. Decanoyl-[acp] + Malonyl-[acyl-carrier protein] <=> 3-Oxododecanoyl-[acp] + CO2 + Acyl-carrier protein (R04963, EC 2.3.1.179, 2.3.1.41). Catalysed by 3-oxoacyl-[acyl-carrier-protein] synthase I: AOC04_13245, AOC04_18520; 3-oxoacyl-[acyl-carrier-protein] synthase II: AOC04_03145, AOC04_18535.
18. 3-Oxododecanoyl-[acp] <=> (3R)-3-Hydroxydodecanoyl-[acyl-carrier protein]. (3R)-3-Hydroxydodecanoyl-[acyl-carrier protein] + NADP+ <=> 3-Oxododecanoyl-[acp] + NADPH + H+ (R04964, EC 1.1.1.100). Catalysed by 3-oxoacyl-[acyl-carrier protein] reductase: fabG, AOC04_07580, AOC04_07725, AOC04_11295, AOC04_12475, AOC04_20365.
19. (3R)-3-Hydroxydodecanoyl-[acyl-carrier protein] <=> trans-Dodec-2-enoyl-[acp]. (3R)-3-Hydroxydodecanoyl-[acyl-carrier protein] <=> trans-Dodec-2-enoyl-[acp] + H2O (R04965, EC 4.2.1.59). Catalysed by 3-hydroxyacyl-[acyl-carrier protein] dehydratase / trans-2-decenoyl-[acyl-carrier protein] isomerase: AOC04_13240; 3-hydroxyacyl-[acyl-carrier-protein] dehydratase: AOC04_15100.
20. trans-Dodec-2-enoyl-[acp] <=> Dodecanoyl-[acyl-carrier protein]. Dodecanoyl-[acyl-carrier protein] + NAD+ <=> trans-Dodec-2-enoyl-[acp] + NADH + H+ (R04724, EC 1.3.1.9). Catalysed by enoyl-[acyl-carrier protein] reductase I: AOC04_13685. Alternatively: Dodecanoyl-[acyl-carrier protein] + NADP+ <=> trans-Dodec-2-enoyl-[acp] + NADPH + H+ (R04725, EC 1.3.1.10). Catalysed by enoyl-[acyl-carrier protein] reductase I: AOC04_13685.
21. Dodecanoyl-[acyl-carrier protein] + Malonyl-[acyl-carrier protein] => 3-Oxotetradecanoyl-[acp]. Dodecanoyl-[acyl-carrier protein] + Malonyl-[acyl-carrier protein] <=> 3-Oxotetradecanoyl-[acp] + CO2 + Acyl-carrier protein (R04726, EC 2.3.1.179, 2.3.1.41). Catalysed by 3-oxoacyl-[acyl-carrier-protein] synthase I: AOC04_13245, AOC04_18520; 3-oxoacyl-[acyl-carrier-protein] synthase II: AOC04_03145, AOC04_18535.
22. 3-Oxotetradecanoyl-[acp] <=> (3R)-3-Hydroxytetradecanoyl-[acyl-carrier protein]. (3R)-3-Hydroxytetradecanoyl-[acyl-carrier protein] + NADP+ <=> 3-Oxotetradecanoyl-[acp] + NADPH + H+ (R04566, EC 1.1.1.100). Catalysed by 3-oxoacyl-[acyl-carrier protein] reductase: fabG, AOC04_07580, AOC04_07725, AOC04_11295, AOC04_12475, AOC04_20365.
23. (3R)-3-Hydroxytetradecanoyl-[acyl-carrier protein] <=> trans-Tetradec-2-enoyl-[acp]. (3R)-3-Hydroxytetradecanoyl-[acyl-carrier protein] <=> trans-Tetradec-2-enoyl-[acp] + H2O (R04568, EC 4.2.1.59). Catalysed by 3-hydroxyacyl-[acyl-carrier protein] dehydratase / trans-2-decenoyl-[acyl-carrier protein] isomerase: AOC04_13240; 3-hydroxyacyl-[acyl-carrier-protein] dehydratase: AOC04_15100.
24. trans-Tetradec-2-enoyl-[acp] <=> Tetradecanoyl-[acp]. Tetradecanoyl-[acp] + NAD+ <=> trans-Tetradec-2-enoyl-[acp] + NADH + H+ (R04966, EC 1.3.1.9). Catalysed by enoyl-[acyl-carrier protein] reductase I: AOC04_13685. Alternatively: Tetradecanoyl-[acp] + NADP+ <=> trans-Tetradec-2-enoyl-[acp] + NADPH + H+ (R04967, EC 1.3.1.10). Catalysed by enoyl-[acyl-carrier protein] reductase I: AOC04_13685.
25. Tetradecanoyl-[acp] + Malonyl-[acyl-carrier protein] => 3-Oxohexadecanoyl-[acp]. Tetradecanoyl-[acp] + Malonyl-[acyl-carrier protein] <=> 3-Oxohexadecanoyl-[acp] + CO2 + Acyl-carrier protein (R04968, EC 2.3.1.179, 2.3.1.41). Catalysed by 3-oxoacyl-[acyl-carrier-protein] synthase I: AOC04_13245, AOC04_18520; 3-oxoacyl-[acyl-carrier-protein] synthase II: AOC04_03145, AOC04_18535.
26. 3-Oxohexadecanoyl-[acp] <=> (3R)-3-Hydroxypalmitoyl-[acyl-carrier protein]. (3R)-3-Hydroxypalmitoyl-[acyl-carrier protein] + NADP+ <=> 3-Oxohexadecanoyl-[acp] + NADPH + H+ (R04543, EC 1.1.1.100). Catalysed by 3-oxoacyl-[acyl-carrier protein] reductase: fabG, AOC04_07580, AOC04_07725, AOC04_11295, AOC04_12475, AOC04_20365.
27. (3R)-3-Hydroxypalmitoyl-[acyl-carrier protein] <=> trans-Hexadec-2-enoyl-[acp]. (3R)-3-Hydroxypalmitoyl-[acyl-carrier protein] <=> trans-Hexadec-2-enoyl-[acp] + H2O (R04544, EC 4.2.1.59). Catalysed by 3-hydroxyacyl-[acyl-carrier protein] dehydratase / trans-2-decenoyl-[acyl-carrier protein] isomerase: AOC04_13240; 3-hydroxyacyl-[acyl-carrier-protein] dehydratase: AOC04_15100.
28. trans-Hexadec-2-enoyl-[acp] <=> Hexadecanoyl-[acp]. Hexadecanoyl-[acp] + NAD+ <=> trans-Hexadec-2-enoyl-[acp] + NADH + H+ (R04969, EC 1.3.1.9). Catalysed by enoyl-[acyl-carrier protein] reductase I: AOC04_13685. Alternatively: Hexadecanoyl-[acp] + NADP+ <=> trans-Hexadec-2-enoyl-[acp] + NADPH + H+ (R04970, EC 1.3.1.10). Catalysed by enoyl-[acyl-carrier protein] reductase I: AOC04_13685.

[Fatty acid biosynthesis, initiation (module M00082, complete in this genome)]
1. Acetyl-CoA <=> Malonyl-CoA. ATP + Acetyl-CoA + HCO3- <=> ADP + Orthophosphate + Malonyl-CoA (R00742, EC 6.4.1.2). Catalysed by acetyl-CoA carboxylase, biotin carboxylase subunit: AOC04_17670; acetyl-CoA carboxylase carboxyl transferase subunit alpha: AOC04_15075; acetyl-CoA carboxylase carboxyl transferase subunit beta: AOC04_10040; acetyl-CoA carboxylase biotin carboxyl carrier protein: AOC04_17665.
2. Malonyl-CoA => Malonyl-[acyl-carrier protein]. Malonyl-CoA + Acyl-carrier protein <=> CoA + Malonyl-[acyl-carrier protein] (R01626, EC 2.3.1.39). Catalysed by [acyl-carrier-protein] S-malonyltransferase: AOC04_03130.
3. From the substrate of step 1: Acetyl-CoA => Acetyl-[acyl-carrier protein]. Reaction R01624. No gene is listed for this step.
4. Acetyl-[acyl-carrier protein] + Malonyl-[acyl-carrier protein] => Acetoacetyl-[acp]. Reaction R04355 (AOC04_13245, AOC04_18520, AOC04_03145, AOC04_18535), as in step 1 of module M00083.
  Alternative to steps 3-4: Acetyl-CoA + Malonyl-[acyl-carrier protein] => Acetoacetyl-[acp]. Acetyl-CoA + Malonyl-[acyl-carrier protein] <=> Acetoacetyl-[acp] + CoA + CO2 (R10707, EC 2.3.1.180). Catalysed by 3-oxoacyl-[acyl-carrier-protein] synthase III: AOC04_12755.

[Further reactions]
  Hexadecanoic acid => Palmitoyl-CoA. ATP + Hexadecanoic acid + CoA <=> AMP + Palmitoyl-CoA + Diphosphate (R01280, EC 6.2.1.3). Catalysed by long-chain-fatty-acid---CoA ligase: AOC04_14645, AOC04_14650.
  Acyl-[acyl-carrier protein] + Malonyl-[acyl-carrier protein] => 3-Oxoacyl-[acyl-carrier protein]. Acyl-[acyl-carrier protein] + Malonyl-[acyl-carrier protein] <=> 3-Oxoacyl-[acyl-carrier protein] + CO2 + Acyl-carrier protein (R02768, EC 2.3.1.179, 2.3.1.41). Catalysed by 3-oxoacyl-[acyl-carrier-protein] synthase I: AOC04_13245, AOC04_18520; 3-oxoacyl-[acyl-carrier-protein] synthase II: AOC04_03145, AOC04_18535.
  3-Oxoacyl-[acyl-carrier protein] <=> (3R)-3-Hydroxyacyl-[acyl-carrier protein]. (3R)-3-Hydroxyacyl-[acyl-carrier protein] + NADP+ <=> 3-Oxoacyl-[acyl-carrier protein] + NADPH + H+ (R02767, EC 1.1.1.100). Catalysed by 3-oxoacyl-[acyl-carrier protein] reductase: fabG, AOC04_07580, AOC04_07725, AOC04_11295, AOC04_12475, AOC04_20365.
  (3R)-3-Hydroxyacyl-[acyl-carrier protein] <=> trans-2,3-Dehydroacyl-[acyl-carrier protein]. (3R)-3-Hydroxyacyl-[acyl-carrier protein] <=> trans-2,3-Dehydroacyl-[acyl-carrier protein] + H2O (R10208, EC 4.2.1.59). Catalysed by 3-hydroxyacyl-[acyl-carrier protein] dehydratase / trans-2-decenoyl-[acyl-carrier protein] isomerase: AOC04_13240; 3-hydroxyacyl-[acyl-carrier-protein] dehydratase: AOC04_15100.
  trans-2,3-Dehydroacyl-[acyl-carrier protein] <=> Acyl-[acyl-carrier protein]. Acyl-[acyl-carrier protein] + NAD+ <=> trans-2,3-Dehydroacyl-[acyl-carrier protein] + NADH + H+ (R01403, EC 1.3.1.9). Catalysed by enoyl-[acyl-carrier protein] reductase I: AOC04_13685.
  trans-2,3-Dehydroacyl-[acyl-carrier protein] <=> Acyl-[acyl-carrier protein]. Acyl-[acyl-carrier protein] + NADP+ <=> trans-2,3-Dehydroacyl-[acyl-carrier protein] + NADPH + H+ (R01404, EC 1.3.1.10). Catalysed by enoyl-[acyl-carrier protein] reductase I: AOC04_13685.
  Hexadecanoyl-[acp] + Malonyl-[acyl-carrier protein] => 3-Oxostearoyl-[acp]. Hexadecanoyl-[acp] + Malonyl-[acyl-carrier protein] <=> 3-Oxostearoyl-[acp] + Acyl-carrier protein + CO2 (R07762, EC 2.3.1.179, 2.3.1.41). Catalysed by 3-oxoacyl-[acyl-carrier-protein] synthase I: AOC04_13245, AOC04_18520; 3-oxoacyl-[acyl-carrier-protein] synthase II: AOC04_03145, AOC04_18535.
  3-Oxostearoyl-[acp] <=> (3R)-3-Hydroxyoctadecanoyl-[acyl-carrier protein]. 3-Oxostearoyl-[acp] + NADPH + H+ <=> (3R)-3-Hydroxyoctadecanoyl-[acyl-carrier protein] + NADP+ (R07763, EC 1.1.1.100). Catalysed by 3-oxoacyl-[acyl-carrier protein] reductase: fabG, AOC04_07580, AOC04_07725, AOC04_11295, AOC04_12475, AOC04_20365.
  (3R)-3-Hydroxyoctadecanoyl-[acyl-carrier protein] <=> (2E)-Octadecenoyl-[acp]. (3R)-3-Hydroxyoctadecanoyl-[acyl-carrier protein] <=> (2E)-Octadecenoyl-[acp] + H2O (R07764, EC 2.3.1.-, 4.2.1.-). Catalysed by 3-hydroxyacyl-[acyl-carrier-protein] dehydratase: AOC04_15100.
  (2E)-Octadecenoyl-[acp] <=> Octadecanoyl-[acyl-carrier protein]. (2E)-Octadecenoyl-[acp] + NADH + H+ <=> Octadecanoyl-[acyl-carrier protein] + NAD+ (R07765, EC 1.3.1.9). Catalysed by enoyl-[acyl-carrier protein] reductase I: AOC04_13685.
  trans-Dec-2-enoyl-[acp] <=> cis-Dec-3-enoyl-[acp] (R07639, EC 5.3.3.14). Catalysed by 3-hydroxyacyl-[acyl-carrier protein] dehydratase / trans-2-decenoyl-[acyl-carrier protein] isomerase: AOC04_13240.
  Long-chain fatty acid => Long-chain acyl-CoA. ATP + Long-chain fatty acid + CoA <=> AMP + Diphosphate + Long-chain acyl-CoA (R00390, EC 6.2.1.3). Catalysed by long-chain-fatty-acid---CoA ligase: AOC04_14645, AOC04_14650.

[Other genes on the map]
  AOC04_03140: acyl carrier protein [K02078]
  AOC04_18450: acyl carrier protein [K02078]
  AOC04_18455: acyl carrier protein [K02078]
  AOC04_06385: short-chain dehydrogenase [K28220; EC 1.1.-.-]

[Modules complete in this genome]
  beta-Oxidation, acyl-CoA synthesis (M00086)
  Fatty acid biosynthesis, initiation (M00082)
  Fatty acid biosynthesis, elongation (M00083)
